DUMP biosynthesis in Leptospira fainei serovar Hurstbridge str. BUT 6

Class: Pyrimidine metabolism. Proteins placed by automatic annotation (unreviewed entries).

Sub-pathway: dUMP from dCTP
Step 1 of 1: dCTP deaminase (dUMP-forming) (EC 3.5.4.30). Genes: dcd (LEP1GSC058_3343, S3UZ11)
  dCTP + 2 H2O = dUMP + NH4(+) + diphosphate [RHEA:19205]

Sub-pathway: dUMP from dCTP (dUTP route)
Step 2 of 2: dUTP diphosphatase (EC 3.6.1.23). Genes: dut (LEP1GSC058_1539, S3UWT9)
  dUTP + H2O = dUMP + diphosphate + H(+) [RHEA:10248]
